Metabolic network bigg_iJR904 of Escherichia coli (strain K12): one group of reactions.

- Glutamate dehydrogenase (NADP) (GLUDy): NADP(+) + L-glutamate + H2O <=> 2-oxoglutarate + NADPH + H(+) + NH4(+) [cytoplasm]. Genes: gdhA
- Glutamate synthase (NADPH) (GLUSy): 2-oxoglutarate + NADPH + H(+) + L-glutamine => NADP(+) + 2 L-glutamate [cytoplasm]. Genes: gltB and gltD
- Pyridoxine 5'-phosphate oxidase (PDX5POi): pyridoxal 5'-phosphate + H2O2 <=> pyridoxine 5'-phosphate + O2 [cytoplasm]. Genes: pdxH
- Phenethylamine oxidase (PEAMNO): 2-phenylethylamine + O2 + H2O => 2-phenylacetaldehyde + NH4(+) + H2O2 [cytoplasm]. Genes: tynA
- Pyridoxamine 5'-phosphate oxidase (PYAM5PO): pyridoxamine 5'-phosphate + O2 + H2O => pyridoxal 5'-phosphate + NH4(+) + H2O2 [cytoplasm]. Genes: pdxH
- D-Amino acid dehydrogenase (DAAD): D-alanine + FAD + H2O => FADH2 + 2 H(+) + pyruvate + NH4(+) [cytoplasm]. Genes: dadA
- L-aspartate oxidase (ASPO6_1): L-aspartate + O2 => Iminoaspartate + H(+) + H2O2 [cytoplasm]. Genes: nadB

Group: Oxidoreductases: acting on the CH-NH2 group of donors (EC 1.4)
